Aldh3b1
Organism: Mus musculus (translated from human by orthology)
Evidence: text mining, prediction, high-throughput screens or automatic expansion of pathway diagrams; not curated as such by hand
Identifier: Q80VQ0
Protein name: Aldehyde dehydrogenase family 3 member B1

Text-mined or predicted regulation:
1. Dnmt1 (DNA (cytosine-5)-methyltransferase 1) induces transcription of Aldh3b1 [ExTRI; PMID 22905112]
2. Transcription factors without a cited paper, each regulates transcription of Aldh3b1: Bhlhe22, Hsf1, Klf5, Maz, Mbd3, Mnt, Mycn, Nr1h2, Six5, Sox9, Srebf2, Zfp273, Zfp457, Zfp58, Zfp595, Zfp708, Zfp738, Zfp85, Zhx1, Znf728 [ReMap, DoRothEA confidence D]; Cebpa, Ctcf, E2f1, Egr1, Esr1, Fos, Foxa1, Stat1 [PAZAR, DoRothEA confidence D]; Gtf2b, Myc, Nr3c1, Smc3 [ENCODE-proximal]; Hnf4a [HOCOMOCO, PAZAR, DoRothEA confidence C]; Hnf4g, Zkscan1 [HOCOMOCO, ReMap, DoRothEA confidence C]; Tfap2c [ENCODE-proximal, PAZAR, DoRothEA confidence D]